Pathway: Peptidoglycan biosynthesis - Kluyvera intermedia
KEGG pathway kie00550
Organism: Kluyvera intermedia (Prokaryotes > Bacteria > Enterobacteria > Kluyvera)
Derived from the reference map by orthology, which does not show that the pathway is active here.
Class: Metabolism > Glycan biosynthesis and metabolism

Peptidoglycan is a macromolecule made of long aminosugar strands cross-linked by short peptides. It forms the cell wall in bacteria surrounding the cytoplasmic membrane. The glycan strands are typically comprised of repeating N-acetylglucosamine (GlcNAc) and N-acetylmuramic acid (MurNAc) disaccharides. Each MurNAc is linked to a peptide of three to five amino acid residues. Disaccharide subunits are first assembled on the cytoplasmic side of the bacterial membrane on a polyisoprenoid anchor (lipid I and II). Polymerization of disaccharide subunits by transglycosylases and cross-linking of glycan strands by transpeptidases occur on the other side of the membrane. Bacterial cell wall biosynthesis inhibitors form a major class of antibiotics.

Reactions
  UDP-N-acetyl-alpha-D-glucosamine => UDP-N-acetyl-3-(1-carboxyvinyl)-D-glucosamine. Phosphoenolpyruvate + UDP-N-acetyl-alpha-D-glucosamine <=> UDP-N-acetyl-3-(1-carboxyvinyl)-D-glucosamine + Orthophosphate (R00660, EC 2.5.1.7). Catalysed by UDP-N-acetylglucosamine 1-carboxyvinyltransferase: murA (NCTC12125_04434).
  UDP-N-acetyl-3-(1-carboxyvinyl)-D-glucosamine => UDP-N-acetylmuramate. UDP-N-acetylmuramate + NAD+ <=> UDP-N-acetyl-3-(1-carboxyvinyl)-D-glucosamine + NADH + H+ (R03191, EC 1.3.1.98). Catalysed by UDP-N-acetylmuramate dehydrogenase: murB (NCTC12125_03540).
  UDP-N-acetylmuramate => UDP-N-acetylmuramoyl-L-alanine. ATP + UDP-N-acetylmuramate + L-Alanine <=> ADP + Orthophosphate + UDP-N-acetylmuramoyl-L-alanine (R03193, EC 6.3.2.8). Catalysed by UDP-N-acetylmuramate--alanine ligase: murC (NCTC12125_02945).
  UDP-N-acetylmuramoyl-L-alanine => UDP-N-acetylmuramoyl-L-alanyl-D-glutamate. ATP + UDP-N-acetylmuramoyl-L-alanine + D-Glutamate <=> ADP + Orthophosphate + UDP-N-acetylmuramoyl-L-alanyl-D-glutamate (R02783, EC 6.3.2.9). Catalysed by UDP-N-acetylmuramoylalanine--D-glutamate ligase: murD (NCTC12125_02948).
  UDP-N-acetylmuramoyl-L-alanyl-gamma-D-glutamyl-L-lysine + D-Alanyl-D-alanine => UDPMurNAc(oyl-L-Ala-D-gamma-Glu-L-Lys-D-Ala-D-Ala). ATP + UDP-N-acetylmuramoyl-L-alanyl-gamma-D-glutamyl-L-lysine + D-Alanyl-D-alanine <=> ADP + Orthophosphate + UDPMurNAc(oyl-L-Ala-D-gamma-Glu-L-Lys-D-Ala-D-Ala) (R04573, EC 6.3.2.10). Catalysed by UDP-N-acetylmuramoyl-tripeptide--D-alanyl-D-alanine ligase: murF_1 (NCTC12125_02950).
  UDPMurNAc(oyl-L-Ala-D-gamma-Glu-L-Lys-D-Ala-D-Ala) + di-trans,poly-cis-Undecaprenyl phosphate => MurAc(oyl-L-Ala-D-gamma-Glu-L-Lys-D-Ala-D-Ala)-diphospho-undecaprenol. UDPMurNAc(oyl-L-Ala-D-gamma-Glu-L-Lys-D-Ala-D-Ala) + di-trans,poly-cis-Undecaprenyl phosphate <=> UMP + MurAc(oyl-L-Ala-D-gamma-Glu-L-Lys-D-Ala-D-Ala)-diphospho-undecaprenol (R05629, EC 2.7.8.13). Catalysed by phospho-N-acetylmuramoyl-pentapeptide-transferase: mraY (NCTC12125_02949).
  MurAc(oyl-L-Ala-D-gamma-Glu-L-Lys-D-Ala-D-Ala)-diphospho-undecaprenol => Undecaprenyl-diphospho-N-acetylmuramoyl-(N-acetylglucosamine)-L-alanyl-gamma-D-glutamyl-L-lysyl-D-alanyl-D-alanine. MurAc(oyl-L-Ala-D-gamma-Glu-L-Lys-D-Ala-D-Ala)-diphospho-undecaprenol + UDP-N-acetyl-alpha-D-glucosamine <=> Undecaprenyl-diphospho-N-acetylmuramoyl-(N-acetylglucosamine)-L-alanyl-gamma-D-glutamyl-L-lysyl-D-alanyl-D-alanine + UDP (R05662, EC 2.4.1.227). Catalysed by UDP-N-acetylglucosamine--N-acetylmuramyl-(pentapeptide) pyrophosphoryl-undecaprenol N-acetylglucosamine transferase: murG (NCTC12125_02946).
  UDP-N-acetylmuramoyl-L-alanyl-D-glutamate => UDP-N-acetylmuramoyl-L-alanyl-gamma-D-glutamyl-meso-2,6-diaminopimelate. ATP + UDP-N-acetylmuramoyl-L-alanyl-D-glutamate + meso-2,6-Diaminoheptanedioate <=> ADP + Orthophosphate + UDP-N-acetylmuramoyl-L-alanyl-gamma-D-glutamyl-meso-2,6-diaminopimelate (R02788, EC 6.3.2.13). Catalysed by UDP-N-acetylmuramoyl-L-alanyl-D-glutamate--2,6-diaminopimelate ligase: murE (NCTC12125_02951).
  UDP-N-acetylmuramoyl-L-alanyl-gamma-D-glutamyl-meso-2,6-diaminopimelate + D-Alanyl-D-alanine => UDP-N-acetylmuramoyl-L-alanyl-D-glutamyl-6-carboxy-L-lysyl-D-alanyl-D-alanine. ATP + UDP-N-acetylmuramoyl-L-alanyl-gamma-D-glutamyl-meso-2,6-diaminopimelate + D-Alanyl-D-alanine <=> ADP + Orthophosphate + UDP-N-acetylmuramoyl-L-alanyl-D-glutamyl-6-carboxy-L-lysyl-D-alanyl-D-alanine (R04617, EC 6.3.2.10). Catalysed by UDP-N-acetylmuramoyl-tripeptide--D-alanyl-D-alanine ligase: murF_1.
  UDP-N-acetylmuramoyl-L-alanyl-D-glutamyl-6-carboxy-L-lysyl-D-alanyl-D-alanine + di-trans,poly-cis-Undecaprenyl phosphate => Undecaprenyl-diphospho-N-acetylmuramoyl-L-alanyl-D-glutamyl-meso-2,6-diaminopimeloyl-D-alanyl-D-alanine. UDP-N-acetylmuramoyl-L-alanyl-D-glutamyl-6-carboxy-L-lysyl-D-alanyl-D-alanine + di-trans,poly-cis-Undecaprenyl phosphate <=> UMP + Undecaprenyl-diphospho-N-acetylmuramoyl-L-alanyl-D-glutamyl-meso-2,6-diaminopimeloyl-D-alanyl-D-alanine (R05630, EC 2.7.8.13). Catalysed by phospho-N-acetylmuramoyl-pentapeptide-transferase: mraY.
  Undecaprenyl-diphospho-N-acetylmuramoyl-L-alanyl-D-glutamyl-meso-2,6-diaminopimeloyl-D-alanyl-D-alanine => Undecaprenyl-diphospho-N-acetylmuramoyl-(N-acetylglucosamine)-L-alanyl-D-glutamyl-meso-2,6-diaminopimeloyl-D-alanyl-D-alanine. Undecaprenyl-diphospho-N-acetylmuramoyl-L-alanyl-D-glutamyl-meso-2,6-diaminopimeloyl-D-alanyl-D-alanine + UDP-N-acetyl-alpha-D-glucosamine <=> Undecaprenyl-diphospho-N-acetylmuramoyl-(N-acetylglucosamine)-L-alanyl-D-glutamyl-meso-2,6-diaminopimeloyl-D-alanyl-D-alanine + UDP (R05032, EC 2.4.1.227). Catalysed by UDP-N-acetylglucosamine--N-acetylmuramyl-(pentapeptide) pyrophosphoryl-undecaprenol N-acetylglucosamine transferase: murG.
  UDP-N-acetyl-3-(1-carboxyvinyl)-D-glucosamine => UDP-N-acetylmuramate. UDP-N-acetylmuramate + NADP+ <=> UDP-N-acetyl-3-(1-carboxyvinyl)-D-glucosamine + NADPH + H+ (R03192, EC 1.3.1.98). Catalysed by UDP-N-acetylmuramate dehydrogenase: murB.
  D-Alanine <=> D-Alanyl-D-alanine. ATP + 2 D-Alanine <=> ADP + Orthophosphate + D-Alanyl-D-alanine (R01150, EC 6.3.2.4). Catalysed by D-alanine-D-alanine ligase: ddlA (NCTC12125_02671), ddlB (NCTC12125_02944).
  trans,trans-Farnesyl diphosphate => di-trans,poly-cis-Undecaprenyl diphosphate. trans,trans-Farnesyl diphosphate + 8 Isopentenyl diphosphate <=> di-trans,poly-cis-Undecaprenyl diphosphate + 8 Diphosphate (R06447, EC 2.5.1.31). Catalysed by undecaprenyl diphosphate synthase: uppS (NCTC12125_02850).
  di-trans,poly-cis-Undecaprenyl diphosphate => di-trans,poly-cis-Undecaprenyl phosphate. di-trans,poly-cis-Undecaprenyl diphosphate + H2O <=> di-trans,poly-cis-Undecaprenyl phosphate + Orthophosphate (R05627, EC 3.6.1.27). Catalysed by undecaprenyl-diphosphatase: uppP (NCTC12125_04557); undecaprenyl-diphosphatase: ybjG (NCTC12125_02137).

Other genes on the map
  mrcA_2 (NCTC12125_00201): Penicillin-binding protein 1A [K05367; EC 2.4.99.28]
  dacD_2 (NCTC12125_00659): D-alanyl-D-alanine carboxypeptidase dacD precursor [K07258; EC 3.4.16.4]
  ftsI_1 (NCTC12125_00857): Peptidoglycan synthase FtsI precursor [K05515; EC 3.4.16.4]
  ftsI_2 (NCTC12125_01155): Peptidoglycan synthase FtsI precursor [K03587; EC 3.4.16.4]
  dacC (NCTC12125_02139): D-alanyl-D-alanine carboxypeptidase dacC precursor [K07258; EC 3.4.16.4]
  ftsI_3 (NCTC12125_02339): Peptidoglycan synthase FtsI precursor [K05515; EC 3.4.16.4]
  mrdB (NCTC12125_02340): Rod shape-determining protein RodA [K05837; EC 2.4.99.28]
  dacA_1 (NCTC12125_02342): D-alanyl-D-alanine carboxypeptidase dacA precursor [K07258; EC 3.4.16.4]
  mrcB (NCTC12125_02882): Murein polymerase [K05365; EC 2.4.99.28, 3.4.16.4]
  ftsW (NCTC12125_02947): Cell division protein FtsW [K03588; EC 2.4.99.28]
  ftsI_4 (NCTC12125_02952): Peptidoglycan synthase FtsI precursor [K03587; EC 3.4.16.4]
  mrcA_3 (NCTC12125_04256): Penicillin-binding protein 1A [K05366; EC 2.4.99.28, 3.4.16.4]
  pbpD (NCTC12125_04416): Penicillin-binding protein 4 precursor [K03814; EC 2.4.99.28]
  dacB (NCTC12125_04441): D-alanyl-D-alanine carboxypeptidase dacB precursor [K07259; EC 3.4.16.4, 3.4.21.-]

Compounds on the reference map, across all species
UDP-N-acetyl-alpha-D-glucosamine; D-Alanine; trans,trans-Farnesyl diphosphate; UDP-N-acetylmuramoyl-L-alanyl-D-glutamate; D-Alanyl-D-alanine; UDP-N-acetylmuramate; UDP-N-acetylmuramoyl-L-alanine; di-trans,poly-cis-Undecaprenyl diphosphate; UDP-N-acetyl-3-(1-carboxyvinyl)-D-glucosamine; UDPMurNAc(oyl-L-Ala-D-gamma-Glu-L-Lys-D-Ala-D-Ala); MurAc(oyl-L-Ala-D-gamma-Glu-L-Lys-D-Ala-D-Ala)-diphospho-undecaprenol; UDP-N-acetylmuramoyl-L-alanyl-gamma-D-glutamyl-meso-2,6-diaminopimelate; UDP-N-acetylmuramoyl-L-alanyl-D-glutamyl-6-carboxy-L-lysyl-D-alanyl-D-alanine; UDP-N-acetylmuramoyl-L-alanyl-gamma-D-glutamyl-L-lysine; Undecaprenyl-diphospho-N-acetylmuramoyl-(N-acetylglucosamine)-L-alanyl-gamma-D-glutamyl-L-lysyl-D-alanyl-D-alanine; Undecaprenyl-diphospho-N-acetylmuramoyl-(N-acetylglucosamine)-L-alanyl-D-isoglutaminyl-L-lysyl-D-alanyl-D-alanine; Undecaprenyl-diphospho-N-acetylmuramoyl-(N-acetylglucosamine)-L-alanyl-D-isoglutaminyl-L-lysyl-(glycyl)5-D-alanyl-D-alanine; Crosslinked peptidoglycan; Undecaprenyl-diphospho-N-acetylmuramoyl-L-alanyl-D-glutamyl-meso-2,6-diaminopimeloyl-D-alanyl-D-alanine; Undecaprenyl-diphospho-N-acetylmuramoyl-(N-acetylglucosamine)-L-alanyl-D-glutamyl-meso-2,6-diaminopimeloyl-D-alanyl-D-alanine; Undecaprenyl-diphospho-N-acetylmuramoyl-(N-acetylglucosamine)-L-alanyl-D-isoglutaminyl-L-lysyl-(glycyl)-D-alanyl-D-alanine; Undecaprenyl-diphospho-N-acetylmuramoyl-(N-acetylglucosamine)-L-alanyl-D-isoglutaminyl-L-lysyl-(glycyl)3-D-alanyl-D-alanine; Undecaprenyl-diphospho-N-acetylmuramoyl-(N-acetylglucosamine)-L-alanyl-gamma-D-glutamyl-L-lysyl-(L-alanyl-L-alanyl)-D-alanyl-D-alanine; Undecaprenyl-diphospho-N-acetylmuramoyl-(N-acetylglucosamine)-L-alanyl-gamma-D-glutamyl-L-lysyl-(L-alanyl)-D-alanyl-D-alanine; di-trans,poly-cis-Undecaprenyl phosphate; di-trans,poly-cis-Undecaprenol; UDP-N-acetyl-alpha-D-muramoyl-L-alanyl-L-glutamate

Related pathways
  D-Amino acid metabolism; Amino sugar and nucleotide sugar metabolism; Terpenoid backbone biosynthesis
